A KEGG organism pathway
Organism: Sphingomonas koreensis (Prokaryotes > Bacteria > Alphaproteobacteria > Sphingomonas)
Derived from the reference map by orthology, which does not show that the pathway is active here.

[Reactions]
L-Methionine => S-Adenosyl-L-methionine. Orthophosphate + Diphosphate + S-Adenosyl-L-methionine <=> ATP + L-Methionine + H2O (R00177, EC 2.5.1.6). Catalysed by S-adenosylmethionine synthetase: BRX40_07040.
cis-beta-D-Glucosyl-2-hydroxycinnamate => cis-2-Hydroxycinnamate. cis-beta-D-Glucosyl-2-hydroxycinnamate + H2O <=> cis-2-Hydroxycinnamate + D-Glucose (R04998, EC 3.2.1.21). Catalysed by beta-glucosidase: BRX40_04225, BRX40_08980, BRX40_10985, BRX40_12335, BRX40_17125, BRX40_17330.
3-Dehydroshikimate => 3,5-Dehydroshikimate. 3-Dehydroshikimate + NADP+ <=> 3,5-Dehydroshikimate + NADPH + H+ (R12885, EC 1.1.1.25). Catalysed by shikimate dehydrogenase: BRX40_03655.

Name of this pathway: Biosynthesis of various plant secondary metabolites - Sphingomonas koreensis
KEGG pathway skr00999
Class: Metabolism > Biosynthesis of other secondary metabolites
